Organism: Nocardioides scoriae. Proteins placed by automatic annotation (unreviewed entries).

Sub-pathway: L-seryl-tRNA(Sec) from L-serine and tRNA(Sec)
Step 1 of 1: serine--tRNA ligase (EC 6.1.1.11). Genes: serS (SAMN04488570_2653, A0A1H1UWZ7)
  tRNA(Ser) + L-serine + ATP = L-seryl-tRNA(Ser) + AMP + diphosphate + H(+) [RHEA:12292]
  tRNA(Sec) + L-serine + ATP = L-seryl-tRNA(Sec) + AMP + diphosphate + H(+) [RHEA:42580]

Pathway: selenocysteinyl-tRNA(Sec) biosynthesis (aminoacyl-trna biosynthesis) in Nocardioides scoriae.
